Apold1
Organism: Mus musculus (translated from human by orthology)
Evidence: text mining, prediction, high-throughput screens or automatic expansion of pathway diagrams; not curated as such by hand
Identifier: E9Q0X2

Text-mined or predicted regulation:
- Hif1a (Hypoxia-inducible factor 1-alpha) regulates transcription of Apold1 [HTRIdb, PAZAR, DoRothEA confidence D; PMID 19828020]
- Transcription factors without a cited paper, each regulates transcription of Apold1: Cdx2, Deaf1, Foxm1, Foxp2, Klf13, Klf3, Kmt2a, Nrf1, Six5, Tbp, Tcf4, Tfdp1, Tgif2, Vdr, Yy1 [ReMap, DoRothEA confidence D]; Cebpa, Ctcf, Egr1, Fos, Foxa1, Gata2, Mitf, Stat1, Tfap2c [PAZAR, DoRothEA confidence D]; E2f1 [JASPAR, PAZAR, ReMap, DoRothEA confidence B]; Ets1 [ARACNe-GTEx, PAZAR, DoRothEA confidence D]